Organism: Pleionea mediterranea. Proteins placed by automatic annotation (unreviewed entries).

Sub-pathway: S-adenosyl-L-methionine from L-methionine
Step 1 of 1: methionine adenosyltransferase (EC 2.5.1.6). Genes: metK (C8D97_112120, A0A316FEV8)
  L-methionine + ATP + H2O = S-adenosyl-L-methionine + phosphate + diphosphate [RHEA:21080]

Pathway: S-adenosyl-L-methionine biosynthesis (amino-acid biosynthesis) in Pleionea mediterranea.
